Path2Models BMID000000140482: Glutathione metabolism
Organism: Rickettsia slovaca (strain 13-B)
4 reactions and 3 genes.
The model assigns no subsystems; reactions are grouped by the KEGG pathway of their KEGG reaction, so a group may be only a fragment of its pathway. Arrows are two-way because the pipeline did not curate directions.

- CO(2) + 2-oxoglutarate + NADPH <-> NADP(+) + isocitrate(3-) in the intracellular. Isocitrate:NADP+ oxidoreductase (decarboxylating) (EC 1.1.1.42), encoded by RSL_RS01845 [Rsl_416].
- hexyl group + R-S-Glutathione <-> glutathione + RX in the intracellular. RX:glutathione R-transferase (EC 2.5.1.18), encoded by RSL_RS03500 [Rsl_788].
- H2O + L-cysteinylglycine <-> glycine + L-cysteine zwitterion in the intracellular. L-cysteinylglycine dipeptidase (EC 3.4.11.1, 3.4.11.2, 3.4.11.23, 3.4.13.-, 3.4.13.18, 3.4.13.3), encoded by RSL_RS00970 [Rsl_219].
- H2O + R-S-Cysteinylglycine <-> S-alkyl-L-cysteine + glycine in the intracellular. R04951 (EC 3.4.11.1, 3.4.11.2, 3.4.11.23, 3.4.13.-), encoded by RSL_RS00970 [Rsl_219].

Genes: RSL_RS01845, RSL_RS03500, RSL_RS00970